UMP biosynthesis via de novo pathway in Hafnia alvei FB1

Class: Pyrimidine metabolism. Proteins placed by automatic annotation (unreviewed entries).

Sub-pathway: (S)-dihydroorotate from bicarbonate
Step 1 of 3: carbamoyl-phosphate synthase (glutamine-hydrolyzing) (EC 6.3.5.5); glutaminase (EC 3.5.1.2). Genes: carA (AT03_18425, A0A097R644)
  hydrogencarbonate + L-glutamine + 2 ATP + H2O = carbamoyl phosphate + L-glutamate + 2 ADP + phosphate + 2 H(+) [RHEA:18633]
  L-glutamine + H2O = L-glutamate + NH4(+) [RHEA:15889]
Step 1 of 3: carbamoyl-phosphate synthase (glutamine-hydrolyzing) (EC 6.3.5.5); carbamoyl-phosphate synthase (ammonia) (EC 6.3.4.16). Genes: carB (AT03_18420, A0A097R621)
  hydrogencarbonate + L-glutamine + 2 ATP + H2O = carbamoyl phosphate + L-glutamate + 2 ADP + phosphate + 2 H(+) [RHEA:18633]
  hydrogencarbonate + NH4(+) + 2 ATP = carbamoyl phosphate + 2 ADP + phosphate + 2 H(+) [RHEA:18029]
Step 2 of 3: aspartate carbamoyltransferase (EC 2.1.3.2). Genes: pyrB (AT03_19660, A0A097R6Q0)
  carbamoyl phosphate + L-aspartate = N-carbamoyl-L-aspartate + phosphate + H(+) [RHEA:20013]
Step 3 of 3: dihydroorotase (EC 3.5.2.3). Genes: pyrC (AT03_13005, A0A097R3C1)
  (S)-dihydroorotate + H2O = N-carbamoyl-L-aspartate + H(+) [RHEA:24296]

Sub-pathway: orotate from (S)-dihydroorotate (quinone route)
Step 1 of 1: dihydroorotate dehydrogenase (quinone) (EC 1.3.5.2). Genes: pyrD (AT03_08450, A0A097R108)
  (S)-dihydroorotate + a quinone = orotate + a quinol [RHEA:30187]

Sub-pathway: UMP from orotate
Step 1 of 2: orotate phosphoribosyltransferase (EC 2.4.2.10). Genes: pyrE (AT03_01170, A0A097QXE4)
  orotidine 5'-phosphate + diphosphate = orotate + 5-phospho-alpha-D-ribose 1-diphosphate [RHEA:10380]
Step 2 of 2: orotidine-5'-phosphate decarboxylase (EC 4.1.1.23). Genes: pyrF (AT03_12890, A0A097R382)
  orotidine 5'-phosphate + H(+) = UMP + CO2 [RHEA:11596]
